Phospholipid biosynthesis in Oceanispirochaeta crateris K2

Genome GCF_008329965.1 (Spirochaetota); 4 of 8 orthologous groups present.

- PlsC, 1-acyl-sn-glycerol-3-phosphate acyltransferase (COG0204; EC 2.3.1.51): EXM22_RS01630 (WP_149484837.1, 424 aa), EXM22_RS04325 (WP_149485331.1, 230 aa), EXM22_RS11875 (WP_149486730.1, 414 aa), EXM22_RS12305 (WP_149486813.1, 244 aa), EXM22_RS13925 (WP_246157124.1, 204 aa), EXM22_RS15690 (WP_168203559.1, 268 aa), EXM22_RS17405 (WP_168203599.1, 213 aa)
  a 1-acyl-sn-glycero-3-phosphate + an acyl-CoA = a 1,2-diacyl-sn-glycero-3-phosphate + CoA
- Cls, Phosphatidylserine/phosphatidylglycerophosphate/cardiolipin synthase (COG1502; EC 2.7.8.8): EXM22_RS05125 (WP_149485481.1, 480 aa)
  a CDP-1,2-diacyl-sn-glycerol + L-serine = a 1,2-diacyl-sn-glycero-3-phospho-L-serine + CMP + H(+)
- PgsA, Phosphatidylglycerophosphate synthase (COG0558; EC 2.7.8.5): EXM22_RS02570 (WP_149485013.1, 197 aa), EXM22_RS17035 (WP_168203590.1, 200 aa)
  a CDP-1,2-diacyl-sn-glycerol + sn-glycerol 3-phosphate = a 1,2-diacyl-sn-glycero-3-phospho-(1'-sn-glycero-3'-phosphate) + CMP + H(+)
- PgpB, Membrane-associated phospholipid phosphatase (COG0671; EC 3.1.3.27): EXM22_RS00890 (WP_149484696.1, 310 aa)
  a 1,2-diacyl-sn-glycero-3-phospho-(1'-sn-glycero-3'-phosphate) + H2O = a 1,2-diacyl-sn-glycero-3-phospho-(1'-sn-glycerol) + phosphate
Not found in this genome: PlsB (COG2937), CdsA (COG0575), Psd (COG0688), PgpA (COG1267)
